Pathway: Peroxisome - Hymenobacter taeanensis
KEGG pathway hts04146
Organism: Hymenobacter taeanensis (Prokaryotes > Bacteria > Bacteroidota > Hymenobacter)
Derived from the reference map by orthology, which does not show that the pathway is active here.
Class: Cellular Processes > Transport and catabolism

[Genes]
* HMJ29_09530: long-chain fatty acid--CoA ligase [K01897; EC 6.2.1.3]
* HMJ29_18250: long-chain fatty acid--CoA ligase [K01897; EC 6.2.1.3]
* icd (HMJ29_10645): NADP-dependent isocitrate dehydrogenase [K00031; EC 1.1.1.42]
* HMJ29_16845: hydroxymethylglutaryl-CoA lyase [K01640; EC 4.1.3.4]
* HMJ29_06215: catalase [K03781; EC 1.11.1.6]
* HMJ29_11425: catalase [K03781; EC 1.11.1.6]
* HMJ29_01220: superoxide dismutase [K04564; EC 1.15.1.1]
* HMJ29_10130: superoxide dismutase [K04564; EC 1.15.1.1]
